Aminoacyl-tRNA synthetases in Entomoplasma freundtii BARC 318

Genome GCF_002804205.1 (Mycoplasmota); 22 of 26 orthologous groups present.

- AlaS, Alanyl-tRNA synthetase (COG0013; EC 6.1.1.7): EFREU_RS00585 (WP_100609106.1, 900 aa), EFREU_RS02485 (WP_100609514.1, 458 aa)
- AsnS, Aspartyl/asparaginyl-tRNA synthetase (COG0017; EC 6.1.1.22): EFREU_RS03235 (WP_100609707.1, 455 aa)
- ArgS, Arginyl-tRNA synthetase (COG0018; EC 6.1.1.19): EFREU_RS02720 (WP_100609568.1, 552 aa)
- AspS, Aspartyl-tRNA synthetase (COG0173; EC 6.1.1.12): EFREU_RS01790 (WP_100609324.1, 572 aa)
- CysS, Cysteinyl-tRNA synthetase (COG0215; EC 6.1.1.16): EFREU_RS03570 (WP_100609779.1, 461 aa)
- GatA, Asp-tRNAAsn/Glu-tRNAGln amidotransferase A subunit or related amidase (COG0154; EC 6.3.5.7): EFREU_RS03185 (WP_100609693.1, 502 aa)
- GatB, Asp-tRNAAsn/Glu-tRNAGln amidotransferase B subunit (COG0064): EFREU_RS03180 (WP_232673610.1, 480 aa)
- GatC, Asp-tRNAAsn/Glu-tRNAGln amidotransferase C subunit (COG0721): EFREU_RS03190 (WP_100609695.1, 100 aa)
- GRS1, Glycyl-tRNA synthetase (COG0423; EC 6.1.1.14): EFREU_RS01845 (WP_100609334.1, 455 aa)
- HisS, Histidyl-tRNA synthetase (COG0124; EC 6.1.1.21): EFREU_RS01795 (WP_100609325.1, 425 aa)
- IleS, Isoleucyl-tRNA synthetase (COG0060; EC 6.1.1.5): EFREU_RS02520 (WP_100609523.1, 916 aa)
- LeuS, Leucyl-tRNA synthetase (COG0495; EC 6.1.1.4): EFREU_RS03045 (WP_100609663.1, 810 aa)
- LysU, Lysyl-tRNA synthetase (class II) (COG1190; EC 6.1.1.6): EFREU_RS03625 (WP_100609789.1, 503 aa)
- MetG, Methionyl-tRNA synthetase (COG0143; EC 6.1.1.10): EFREU_RS00225 (WP_269798737.1, 524 aa)
- PheS, Phenylalanyl-tRNA synthetase alpha subunit (COG0016; EC 6.1.1.20): EFREU_RS02590 (WP_100609541.1, 354 aa)
- PheT, Phenylalanyl-tRNA synthetase beta subunit (COG0072; EC 6.1.1.20): EFREU_RS02585 (WP_100609540.1, 793 aa)
- ProS, Prolyl-tRNA synthetase (COG0442; EC 6.1.1.15): EFREU_RS00900 (WP_100609155.1, 476 aa)
- SerS, Seryl-tRNA synthetase (COG0172; EC 6.1.1.11): EFREU_RS00090 (WP_100609011.1, 426 aa)
- TrpS, Tryptophanyl-tRNA synthetase (COG0180; EC 6.1.1.2): EFREU_RS02850 (WP_100609603.1, 329 aa)
- TyrS, Tyrosyl-tRNA synthetase (COG0162; EC 6.1.1.1): EFREU_RS02170 (WP_100609418.1, 416 aa)
- ThrS, Threonyl-tRNA synthetase (COG0441; EC 6.1.1.3): EFREU_RS00990 (WP_100609172.1, 644 aa)
- ValS, Valyl-tRNA synthetase (COG0525; EC 6.1.1.9): EFREU_RS01750 (WP_100609316.1, 887 aa)
Not found in this genome: GlyS (COG0751), GlyQ (COG0752), LysS (COG1384), SepRS (COG2024)
